Bacterial secretion system - Aeromonas oralensis
KEGG pathway aoj03070
Organism: Aeromonas oralensis (Prokaryotes > Bacteria > other Gammaproteobacteria > Aeromonas)
Derived from the reference map by orthology, which does not show that the pathway is active here.
Only part of this genome's gene assignments is listed here.
Class: Environmental Information Processing > Membrane transport

[Genes]
- exeC (ACPDZI_02200): (GenBank) GspC family type II secretion system variant ExeC [K02452]
- exeD (ACPDZI_02205): (GenBank) GspD family T2SS secretin variant ExeD [K02453]
- exeE (ACPDZI_02210): (GenBank) GspE family T2SS ATPase variant ExeE [K02454; EC 7.4.2.8]
- exeF (ACPDZI_02215): (GenBank) GspF family T2SS innner membrane protein variant ExeF [K02455]
- exeG (ACPDZI_02220): (GenBank) GspG family T2SS major pseudopilin variant ExeG [K02456]
- exeH (ACPDZI_02230): (GenBank) GspH family T2SS minor pseudopilin variant ExeH [K02457]
- exeI (ACPDZI_02235): (GenBank) GspI family T2SS minor pseudopilin variant ExeI [K02458]
- exeJ (ACPDZI_02240): (GenBank) GspJ family T2SS minor pseudopilin variant ExeJ [K02459]
- exeK (ACPDZI_02245): (GenBank) GspK family T2SS minor pseudopilin variant ExeK [K02460]
- exeL (ACPDZI_02250): (GenBank) GspL family type II secretion system protein ExeL [K02461]
- exeM (ACPDZI_02255): (GenBank) GspM family type II secretion system protein ExeM [K02462]
- secA (ACPDZI_19980): (GenBank) preprotein translocase subunit SecA [K03070; EC 7.4.2.8]
- secB (ACPDZI_00780): (GenBank) protein-export chaperone SecB [K03071]
- secD (ACPDZI_08705): (GenBank) protein translocase subunit SecD [K03072]
- secD (ACPDZI_13145): (GenBank) protein translocase subunit SecD [K03072]
- secE (ACPDZI_21025): (GenBank) preprotein translocase subunit SecE [K03073]
- secF (ACPDZI_13140): (GenBank) protein translocase subunit SecF [K03074]
- secG (ACPDZI_16980): (GenBank) preprotein translocase subunit SecG [K03075]
- secY (ACPDZI_00955): (GenBank) preprotein translocase subunit SecY [K03076]
- ffh (ACPDZI_02740): (GenBank) signal recognition particle protein [K03106; EC 3.6.5.4]
- ftsY (ACPDZI_01180): (GenBank) signal recognition particle-docking protein FtsY [K03110]
- tatA (ACPDZI_01130): (GenBank) twin-arginine translocase TatA\/TatE family subunit [K03116]
- tatA (ACPDZI_22870): (GenBank) Sec-independent protein translocase subunit TatA [K03116]
- tatB (ACPDZI_23690): (GenBank) Sec-independent protein translocase protein TatB [K03117]
- tatC (ACPDZI_22880): (GenBank) twin-arginine translocase subunit TatC [K03118]
- yajC (ACPDZI_08700): (GenBank) preprotein translocase subunit YajC [K03210]
- yidC (ACPDZI_22640): (GenBank) membrane protein insertase YidC [K03217]
- ascF (ACPDZI_13585): (GenBank) type III secretion system needle filament protein AscF [K03221]
- sctJ (ACPDZI_13565): (GenBank) type III secretion system inner membrane ring lipoprotein SctJ [K03222]
- ACPDZI_13555: HrpE\/YscL family type III secretion apparatus protein [K03223]
- ascN (ACPDZI_13705): (GenBank) SctN family type III secretion system ATPase AscN [K03224; EC 7.4.2.8]
- sctQ (ACPDZI_13725): (GenBank) type III secretion system cytoplasmic ring protein SctQ [K03225]
- ascR (ACPDZI_13730): (GenBank) SctR family type III secretion system export apparatus subunit AscR [K03226]
- ascS (ACPDZI_13735): (GenBank) SctS family type III secretion system export apparatus subunit AscS [K03227]
- sctU (ACPDZI_13745): (GenBank) type III secretion system export apparatus subunit SctU [K03229]
- ascV (ACPDZI_13675): (GenBank) SctV family type III secretion system export apparatus subunit AscV [K03230]
- sctO (ACPDZI_13710): (GenBank) type III secretion system stalk subunit SctO [K04056]
- aopN (ACPDZI_13700): (GenBank) SctW family type III secretion system gatekeeper subunit AopN [K04058]
- tssM (ACPDZI_09290): (GenBank) type VI secretion system membrane subunit TssM [K11891]
- icmH (ACPDZI_09250): (GenBank) type IVB secretion system protein IcmH\/DotU [K11892]
- hcp1 (ACPDZI_05315): (GenBank) type VI secretion system effector Hcp1 [K11903]
- hcp1 (ACPDZI_09160): (GenBank) type VI secretion system effector Hcp1 [K11903]
- ACPDZI_05325: type VI secretion system tip protein VgrG [K11904]
- tssI (ACPDZI_09165): (GenBank) type VI secretion system tip protein TssI\/VgrG [K11904]
- tssI (ACPDZI_09305): (GenBank) type VI secretion system tip protein TssI\/VgrG [K11904]
- tssJ (ACPDZI_09240): (GenBank) type VI secretion system lipoprotein TssJ [K11906]
- tssH (ACPDZI_23400): (GenBank) type VI secretion system ATPase TssH [K11907]
- ACPDZI_18110: TolC family protein [K12340]
- tolC (ACPDZI_19435): (GenBank) outer membrane channel protein TolC [K12340]
